Adenosylcobalamin biosynthesis in Histidinibacterium aquaticum

Class: Cofactor biosynthesis. Proteins placed by automatic annotation (unreviewed entries).

Sub-pathway: cob(II)yrinate a,c-diamide from precorrin-2 (aerobic route)
Step 9 of 10: hydrogenobyrinic acid a,c-diamide synthase (glutamine-hydrolyzing) (EC 6.3.5.9). Genes: cobB (F3S47_06610, A0A5J5GLC5)
  hydrogenobyrinate + 2 L-glutamine + 2 ATP + 2 H2O = hydrogenobyrinate a,c-diamide + 2 L-glutamate + 2 ADP + 2 phosphate + 2 H(+) [RHEA:12544]

Sub-pathway: cob(II)yrinate a,c-diamide from sirohydrochlorin (anaerobic route)
Step 6 of 10: cobalt-precorrin-5B (C(1))-methyltransferase (EC 2.1.1.195). Genes: cbiD (F3S47_06630, A0A5J5GML7)
  Co-precorrin-5B + S-adenosyl-L-methionine = Co-precorrin-6A + S-adenosyl-L-homocysteine [RHEA:26285]

Sub-pathway: adenosylcobalamin from cob(II)yrinate a,c-diamide
Step 2 of 7: corrinoid adenosyltransferase (EC 2.5.1.17). Genes: cobO (F3S47_14830, A0A5J5GFP6), F3S47_15315 (A0A5J5GHD3)
  2 cob(II)alamin + reduced [electron-transfer flavoprotein] + 2 ATP = 2 adenosylcob(III)alamin + 2 triphosphate + oxidized [electron-transfer flavoprotein] + 3 H(+) [RHEA:28671]
  2 cob(II)yrinate a,c diamide + reduced [electron-transfer flavoprotein] + 2 ATP = 2 adenosylcob(III)yrinate a,c-diamide + 2 triphosphate + oxidized [electron-transfer flavoprotein] + 3 H(+) [RHEA:11528]
Step 5 of 7: adenosylcobinamide-phosphate guanylyltransferase (EC 2.7.7.62); adenosylcobinamide kinase (EC 2.7.1.156). Genes: cobU (F3S47_04225, A0A5J5GS91)
  adenosylcob(III)inamide phosphate + GTP + H(+) = adenosylcob(III)inamide-GDP + diphosphate [RHEA:22712]
  adenosylcob(III)inamide + GTP = adenosylcob(III)inamide phosphate + GDP + H(+) [RHEA:15765]
  adenosylcob(III)inamide + ATP = adenosylcob(III)inamide phosphate + ADP + H(+) [RHEA:15769]
Step 7 of 7: adenosylcobinamide-GDP ribazoletransferase (EC 2.7.8.26). Genes: cobS (F3S47_00640, A0A5J5GN86)
  alpha-ribazole + adenosylcob(III)inamide-GDP = adenosylcob(III)alamin + GMP + H(+) [RHEA:16049]
  alpha-ribazole 5'-phosphate + adenosylcob(III)inamide-GDP = adenosylcob(III)alamin 5'-phosphate + GMP + H(+) [RHEA:23560]

Not placed at a step:
Other members. Genes: cobM (F3S47_14925, A0A5J5GFT9), F3S47_14905 (A0A5J5GFZ3), cbiE (F3S47_14910, A0A5J5GH23), cobI (F3S47_14915, A0A5J5GH36), cobD (F3S47_14870, A0A5J5GHN7), cobJ (F3S47_14920, A0A5J5GHQ0), cobQ (F3S47_11090, A0A5J5GII1), F3S47_06635 (A0A5J5GN17)
